Pathway: D-Amino acid metabolism - Mesoterricola sediminis
KEGG pathway msea00470
Organism: Mesoterricola sediminis (Prokaryotes > Bacteria > Acidobacteriota > Mesoterricola)
Projected from a reference pathway through KEGG orthologs, so not all of it need apply to this organism.
Class: Metabolism > Metabolism of other amino acids

[Reactions]
- D-Arginine => 5-Guanidino-2-oxopentanoate. D-Arginine + Acceptor + H2O <=> 5-Guanidino-2-oxopentanoate + Ammonia + Reduced acceptor (R11018, EC 1.4.99.6). Catalysed by D-arginine dehydrogenase: METESE_29680.
- L-Alanine <=> D-Alanine (R00401, EC 5.1.1.1). Catalysed by alanine racemase: METESE_25420.
- D-Alanine => D-Alanyl-D-alanine. ATP + 2 D-Alanine <=> ADP + Orthophosphate + D-Alanyl-D-alanine (R01150, EC 6.3.2.4). Catalysed by D-alanine-D-alanine ligase: ddl (METESE_13140).
- D-Glutamine => D-Glutamate. D-Glutamine + H2O <=> D-Glutamate + Ammonia (R01579, EC 3.5.1.2). Catalysed by glutaminase: glsA (METESE_34840).
- D-Glutamate => UDP-N-acetylmuramoyl-L-alanyl-D-glutamate. ATP + UDP-N-acetylmuramoyl-L-alanine + D-Glutamate <=> ADP + Orthophosphate + UDP-N-acetylmuramoyl-L-alanyl-D-glutamate (R02783, EC 6.3.2.9). Catalysed by UDP-N-acetylmuramoylalanine--D-glutamate ligase: murD (METESE_15810).
- L-Glutamate <=> D-Glutamate (R00260, EC 5.1.1.3). Catalysed by glutamate racemase: murI (METESE_35920).
- LL-2,6-Diaminoheptanedioate <=> meso-2,6-Diaminoheptanedioate (R02735, EC 5.1.1.7). Catalysed by diaminopimelate epimerase: dapF (METESE_37870).
- meso-2,6-Diaminoheptanedioate => L-Lysine. meso-2,6-Diaminoheptanedioate <=> L-Lysine + CO2 (R00451, EC 4.1.1.20). Catalysed by diaminopimelate decarboxylase: lysA (METESE_07440), METESE_28600.
